# beta-Lactam resistance - Lysinibacillus sphaericus
KEGG pathway lsp01501
Organism: Lysinibacillus sphaericus (Prokaryotes > Bacteria > Bacilli > Lysinibacillus)
Genes are placed on KEGG's reference pathway by orthology. The organism may not use every step.
Class: Human Diseases > Drug resistance: antimicrobial

The beta-lactam antibiotics are the most widely used group of antibiotics, which exert their effect by interfering with the structural crosslinking of peptidoglycans in bacterial cell walls. Over the past decades, a rapid increase in the number of beta-lactam-resistant clinical isolates is observed. Bacterial resistance to beta-lactam antibiotics can be achieved by any of the following strategies: producing inactivating enzymes called beta-lactamases, altering the beta-lactam targets of penicillin-binding proteins (PBPs), reducing transport of beta-lactams into the periplasmic space via changes in porins, and using the mechanisms for exclusion of beta-lactams by way of efflux pumps. Resistance may result from intrinsic properties of organisms, through gene mutations, and through plasmid- and transposon-specified genes.

Interactions and regulation (reference wiring, genes placed by orthology):
- Key: -> activation, -| inhibition, => induced expression, =| repressed expression, --- binding, -+- dissociation, ..> indirect effect, -/- lost interaction, ... state change.
- beta-Lactam antibiotics -| Bsph_2079 [mrcA]; Bsph_4190 [pbp1b]; Bsph_1283 [acrB]; Bsph_2065 [abcA]
- beta-Lactam antibiotics -> dppE group (dppE, oppA, aliB, oppB, amiC, dppC, oppC, amiD, oppD, amiE, oppF, amiF, Bsph_0122 [oppB], Bsph_0120 [oppF]) (indirect effect)
- beta-Lactam antibiotics -> Bsph_3221 [blaR1]
- Bsph_3221 [blaR1] -| Bsph_3222 [blaI]
- dppE group -> ybbD (indirect effect)
- ybbD -| Bsph_3222 [blaI] (indirect effect)

Genes:
- ybbD (Bsph_2432): Hypothetical lipoprotein ybbD precursor [K01207; EC 3.2.1.52]
- dppE (Bsph_0117): Dipeptide-binding protein dppE precursor [K15580]
- oppA (Bsph_1480): Oligopeptide-binding protein oppA precursor [K15580]
- aliB (Bsph_2282): Oligopeptide-binding protein aliB precursor [K15580]
- Bsph_0122: oligopeptide ABC transporter (permease) [K15581]
- oppB (Bsph_1479): Oligopeptide transport system permease protein [K15581]
- amiC (Bsph_2283): Oligopeptide transport system permease protein [K15581]
- dppC (Bsph_0121): Dipeptide transport system permease protein [K15582]
- oppC (Bsph_1478): Oligopeptide transport system permease protein [K15582]
- amiD (Bsph_2284): Oligopeptide transport system permease protein [K15582]
- Bsph_0120: ABC transporter, ATP-binding protein [K10823, K15583]
- oppD (Bsph_1477): oligopeptide ABC transporter [K15583]
- amiE (Bsph_2285): Oligopeptide transport ATP-binding protein [K15583]
- oppF (Bsph_1476): Oligopeptide transport ATP-binding protein [K10823]
- amiF (Bsph_2286): Oligopeptide transport ATP-binding protein [K10823]
- Bsph_3221: conserved hypothetical protein [K02172]
- Bsph_3222: conserved hypothetical protein [K02171]
- Bsph_1283: cation efflux system [K18138]
- Bsph_2065: Multidrug resistance ABC transporter ATP-binding and permease protein [K18104; EC 7.6.2.2]
- Bsph_2079: Penicillin-binding protein 1A/1B (PBP1) [K05366; EC 2.4.99.28, 3.4.16.4]
- Bsph_4190: Penicillin-binding protein 1F (PBP-1F) [K03693]
